A KEGG organism pathway
Organism: Falsirhodobacter algicola (Prokaryotes > Bacteria > Alphaproteobacteria > Falsirhodobacter)
Projected from a reference pathway through KEGG orthologs, so not all of it need apply to this organism.
Only part of this genome's gene assignments is listed here.

Interactions and regulation (reference wiring, genes placed by orthology)
  Key: -> activation, -| inhibition, => induced expression, =| repressed expression, --- binding, -+- dissociation, ..> indirect effect, -/- lost interaction, ... state change.
  Orthophosphate is linked to the complex of GR316_03100 [pstB] + pstA + pstC (relation type not given)
  Orthophosphoric monoester is linked to the complex of phnC + phnE + phnD (relation type not given)
  Capsular polysaccharide is linked to GR316_01465 [kpsT]/GR316_07235 [kpsT] (relation type not given)
  Alkanesulfonate is linked to GR316_05180 [ssuB] (relation type not given)
  Spermidine/Putrescine is linked to potA (relation type not given)
  Thiamine is linked to GR316_08990 [thiQ] (relation type not given)
  Fe3+ is linked to GR316_11625 [afuC] (relation type not given)
  Molybdate is linked to the complex of modC + modB + modA (relation type not given)
  L-Amino acid is linked to GR316_10125 [aapP] (relation type not given)
  Lipopolysaccharide is linked to the complex of lptB + lptG + lptF (relation type not given)
  Heme is linked to the complex of ccmA + ccmB (relation type not given)
  Betaine/Choline/L-Proline is linked to the complex of choV + choW + choX (relation type not given)
  Betaine/Choline/L-Proline is linked to GR316_08155 [opuA] (relation type not given)
  Hydroxyproline is linked to GR316_11080 [lhpO] (relation type not given)
  L-Valine/L-Leucine/L-Isoleucine is linked to the complex of GR316_02760 [livG]/GR316_03270 [livG] + GR316_08520 [livK]/GR316_12240 [livK] (relation type not given)
  Melibiose/Raffinose/Isomaltotriose is linked to GR316_13260 [msmG] (relation type not given)
  D-Methionine is linked to the complex of metI + GR316_09115 [metQ] (relation type not given)
  Urea is linked to the complex of urtE + urtD + urtC + urtB + urtA (relation type not given)
  Sucrose/Maltose/alpha,alpha-Trehalose is linked to ugpC (relation type not given)
  Aldotetraouronic acid is linked to GR316_12765 [lplB] (relation type not given)
  Dipeptide/Heme/5-Aminolevulinate is linked to GR316_05655 [dppC] (relation type not given)
  Phospholipid is linked to mlaD (relation type not given)
  Coelichelin/Fe-enterobactin is linked to the complex of GR316_11675 [fepD] + GR316_07630 [fepC]/GR316_11665 [fepC] + GR316_11670 [fepG] (relation type not given)
  Zinc cation is linked to GR316_05730 [znuC] (relation type not given)
  AI-2/D-Ribose/D-Xylose is linked to GR316_08185 [rbsA] (relation type not given)
  sn-Glycerol 3-phosphate is linked to the complex of ugpC + ugpE (relation type not given)

Genes
  GR316_02760: ATP-binding cassette domain-containing protein [K01995]
  GR316_03270: ATP-binding cassette domain-containing protein [K01995]
  GR316_08520: ABC transporter substrate-binding protein [K01999]
  GR316_12240: ABC transporter substrate-binding protein [K01999]
  choV (GR316_10715): choline ABC transporter ATP-binding protein [K02000; EC 7.6.2.9]
  choW (GR316_10720): glycine betaine/proline transport system permease protein [K02001]
  choX (GR316_02985): glycine betaine/proline transport system substrate-binding protein [K02002]
  choX (GR316_10725): glycine betaine/proline transport system substrate-binding protein [K02002]
  GR316_11625: ATP-binding cassette domain-containing protein [K02010; EC 7.2.2.7]
  modC (GR316_03055): molybdenum ABC transporter ATP-binding protein [K02017; EC 7.3.2.5]
  modB (GR316_03060): molybdate transport system permease protein [K02018]
  modA (GR316_03065): molybdate transport system substrate-binding protein [K02020]
  GR316_03100: phosphate ABC transporter ATP-binding protein [K02036; EC 7.3.2.1]
  pstC (GR316_03090): phosphate transport system permease protein [K02037]
  pstA (GR316_03095): phosphate transport system permease protein [K02038]
  phnC (GR316_11505): phosphonate ABC transporter ATP-binding protein [K02041; EC 7.3.2.2]
  phnE (GR316_11490): phosphonate transport system permease protein [K02042]
  phnE (GR316_11495): phosphonate transport system permease protein [K02042]
  phnD (GR316_11500): phosphonate transport system substrate-binding protein [K02044]
  GR316_08990: ATP-binding cassette domain-containing protein [K02062; EC 7.6.2.15]
  mlaD (GR316_04225): phospholipid/cholesterol/gamma-HCH transport system substrate-binding protein [K02067]
  metI (GR316_09110): D-methionine transport system permease protein [K02072]
  GR316_09115: MetQ/NlpA family lipoprotein [K02073]
  ccmA (GR316_03470): heme ABC exporter ATP-binding protein CcmA [K02193; EC 7.6.2.5]
  ccmB (GR316_03475): heme exporter protein B [K02194]
  ccmD (GR316_03485): heme exporter protein D [K02196]
  macB (GR316_06945): macrolide transport system ATP-binding/permease protein [K05685; EC 7.6.2.-]
  ugpE (GR316_12870): sn-glycerol 3-phosphate transport system permease protein [K05815]
  ugpC (GR316_12865): sn-glycerol-3-phosphate ABC transporter ATP-binding protein UgpC [K05816; EC 7.6.2.10]
  GR316_08155: ATP-binding cassette domain-containing protein [K05847; EC 7.6.2.9]
  lptB (GR316_06990): LPS export ABC transporter ATP-binding protein [K06861; EC 7.5.2.5]
  lptF (GR316_04645): lipopolysaccharide export system permease protein [K07091]
  GR316_01465: ATP-binding cassette domain-containing protein [K09689; EC 7.6.2.12]
  GR316_07235: ATP-binding cassette domain-containing protein [K09689; EC 7.6.2.12]
  GR316_05730: ATP-binding cassette domain-containing protein [K09817; EC 7.2.2.20]
  GR316_10125: ATP-binding cassette domain-containing protein [K09972; EC 7.4.2.1]
  GR316_13260: ABC transporter permease subunit [K10119]
  ugpC (GR316_04380): alpha-glucoside transport system ATP-binding protein [K10235]
  GR316_08185: ATP-binding cassette domain-containing protein [K10441; EC 7.5.2.7]
  potA (GR316_01510): polyamine ABC transporter ATP-binding protein [K11072; EC 7.6.2.11]
  GR316_03325: ATP-binding cassette domain-containing protein [K11085; EC 7.5.2.6]
  lptG (GR316_04650): lipopolysaccharide export system permease protein [K11720]
  urtA (GR316_12580): urea transport system substrate-binding protein [K11959]
  urtB (GR316_12585): urea transport system permease protein [K11960]
  urtC (GR316_12590): urea transport system permease protein [K11961]
  urtD (GR316_12595): urea transport system ATP-binding protein [K11962]
  urtE (GR316_12600): urea transport system ATP-binding protein [K11963]
  GR316_05655: ABC transporter permease subunit [K12370]
  yejB (GR316_06150): microcin C transport system permease protein [K13894]
  GR316_06140: dipeptide ABC transporter ATP-binding protein [K13896]
  GR316_05180: ATP-binding cassette domain-containing protein [K15555; EC 7.6.2.14]
  GR316_12765: ABC transporter permease subunit [K17319]
  GR316_11080: ATP-binding cassette domain-containing protein [K23064; EC 7.4.2.1]
  GR316_11675: iron chelate uptake ABC transporter family permease subunit [K23186]
  GR316_11670: iron chelate uptake ABC transporter family permease subunit [K23187]
  GR316_07630: ATP-binding cassette domain-containing protein [K23188; EC 7.2.2.17, 7.2.2.-]
  GR316_11665: ATP-binding cassette domain-containing protein [K23188; EC 7.2.2.17, 7.2.2.-]

The pathway described above: ABC transporters - Falsirhodobacter algicola
KEGG pathway fap02010
Class: Environmental Information Processing > Membrane transport
